Ligand: LRRTM4
Organism: Canis lupus familiaris

Receptors in cell-cell communication lists:
- GPC1: listed by ConnectomeDB2025; inferred from the human pair; PMID 23911103
- GPC3: listed by ConnectomeDB2025; inferred from the human pair; PMID 23911103
- GPC4: listed by ConnectomeDB2025; inferred from the human pair; PMID 23911103
- GPC5: listed by ConnectomeDB2025; inferred from the human pair; PMID 23911103
- GPC6: listed by ConnectomeDB2025; inferred from the human pair; PMID 23911103
- NRXN1: listed by ConnectomeDB2025; inferred from the human pair; PMID 23911103
- PTPRS: listed by ConnectomeDB2025; inferred from the human pair; PMID 25624497